# Nutrient uptake > metal homeostasis > iron > chelation-based strategy uptake > ferric cation-chelator transporter (YSL)

Organism: Utricularia gibba
Source: MapMan bin assignment (PLAZA 5.0)

Genes assigned to this bin (6):
unitig_60.g25632, unitig_22.g6360, unitig_0.g321, unitig_32.g11780, unitig_748.g7059, unitig_748.g8250

Identifier: 25.4.2.2.2
Parent bin: Nutrient uptake > metal homeostasis > iron > chelation-based strategy uptake
